L-histidine biosynthesis in Dechloromonas denitrificans

Class: Amino-acid biosynthesis. Proteins placed by automatic annotation (unreviewed entries).

Sub-pathway: L-histidine from 5-phospho-alpha-D-ribose 1-diphosphate
Step 1 of 9: ATP phosphoribosyltransferase (EC 2.4.2.17). Genes: hisG (AT959_07095, A0A133XKG7)
  1-(5-phospho-beta-D-ribosyl)-ATP + diphosphate = 5-phospho-alpha-D-ribose 1-diphosphate + ATP [RHEA:18473]
Step 2 of 9: phosphoribosyl-ATP diphosphatase (EC 3.6.1.31). Genes: hisE (AT959_07150, A0A133XKH6)
  1-(5-phospho-beta-D-ribosyl)-ATP + H2O = 1-(5-phospho-beta-D-ribosyl)-5'-AMP + diphosphate + H(+) [RHEA:22828]
Step 3 of 9: phosphoribosyl-AMP cyclohydrolase (EC 3.5.4.19); phosphoribosyl-ATP diphosphatase (EC 3.6.1.31). Genes: hisI (AT959_07145, A0A133XKF5)
  1-(5-phospho-beta-D-ribosyl)-5'-AMP + H2O = 1-(5-phospho-beta-D-ribosyl)-5-[(5-phospho-beta-D-ribosylamino)methylideneamino]imidazole-4-carboxamide [RHEA:20049]
  1-(5-phospho-beta-D-ribosyl)-ATP + H2O = 1-(5-phospho-beta-D-ribosyl)-5'-AMP + diphosphate + H(+) [RHEA:22828]
Step 4 of 9: 1-(5-phosphoribosyl)-5-[(5-phosphoribosylamino)methylideneamino]imidazole-4-carboxamide isomerase (EC 5.3.1.16). Genes: hisA (AT959_07135, A0A133XKG5)
  1-(5-phospho-beta-D-ribosyl)-5-[(5-phospho-beta-D-ribosylamino)methylideneamino]imidazole-4-carboxamide = 5-[(5-phospho-1-deoxy-D-ribulos-1-ylimino)methylamino]-1-(5-phospho-beta-D-ribosyl)imidazole-4-carboxamide [RHEA:15469]
Step 5 of 9: imidazole glycerol-phosphate synthase (EC 4.3.2.10). Genes: hisF (AT959_07140, A0A133XKG4)
  5-[(5-phospho-1-deoxy-D-ribulos-1-ylimino)methylamino]-1-(5-phospho-beta-D-ribosyl)imidazole-4-carboxamide + L-glutamine = D-erythro-1-(imidazol-4-yl)glycerol 3-phosphate + 5-amino-1-(5-phospho-beta-D-ribosyl)imidazole-4-carboxamide + L-glutamate + H(+) [RHEA:24793]
Step 5 of 9: imidazole glycerol-phosphate synthase (EC 4.3.2.10); glutaminase (EC 3.5.1.2). Genes: hisH (AT959_07130, A0A133XKU7)
  5-[(5-phospho-1-deoxy-D-ribulos-1-ylimino)methylamino]-1-(5-phospho-beta-D-ribosyl)imidazole-4-carboxamide + L-glutamine = D-erythro-1-(imidazol-4-yl)glycerol 3-phosphate + 5-amino-1-(5-phospho-beta-D-ribosyl)imidazole-4-carboxamide + L-glutamate + H(+) [RHEA:24793]
  L-glutamine + H2O = L-glutamate + NH4(+) [RHEA:15889]
Step 6 of 9: imidazoleglycerol-phosphate dehydratase (EC 4.2.1.19). Genes: hisB (AT959_07125, A0A133XKG1)
  D-erythro-1-(imidazol-4-yl)glycerol 3-phosphate = 3-(imidazol-4-yl)-2-oxopropyl phosphate + H2O [RHEA:11040]
Step 7 of 9: histidinol-phosphate transaminase (EC 2.6.1.9). Genes: hisC (AT959_12115, A0A133XGN9), hisC (AT959_07120, A0A133XKG8)
  L-histidinol phosphate + 2-oxoglutarate = 3-(imidazol-4-yl)-2-oxopropyl phosphate + L-glutamate [RHEA:23744]
Step 9 of 9: histidinol dehydrogenase (EC 1.1.1.23). Genes: hisD (AT959_07100, A0A133XKF4)
  L-histidinol + 2 NAD(+) + H2O = L-histidine + 2 NADH + 3 H(+) [RHEA:20641]

Not placed at a step:
Other members. Genes: hisZ (AT959_03320, A0A133XMD7)
